Propanoate metabolism in Bacillus halmapalus DSM 8723
Subsystem of EMBL GEMs Bacillus halmapalus DSM 8723, a genome-scale metabolic model of Bacillus halmapalus DSM 8723. It holds 3 reactions and 4 genes.
The model file names no subsystems; reactions are grouped by the subsystem or pathway that their identifiers have in BiGG, VMH, KEGG or MetaCyc, so a group may be only a fragment of its pathway.

1. Acetyl-CoA synthase (propionate) (ACS2), EC 6.2.1.17
   ATP + CoA + Propionate (n-C3:0) -> AMP + Propanoyl-CoA + Diphosphate  (cytosol)
   Genes: WP_078379380.1

2. Propionyl-CoA carboxylase (PPCOAC), EC 6.4.1.3
   ATP + Bicarbonate + Propanoyl-CoA -> ADP + H+ + (S)-Methylmalonyl-CoA + Phosphate  (cytosol)
   Genes: WP_078380995.1 or WP_078382695.1

3. (S)-Methylmalonate semialdehyde:NAD+ oxidoreductase (CoA-propanoylating) (MMTSAO), EC 1.2.1.27
   CoA + NAD+ + (S)-Methylmalonate semialdehyde -> CO2 + NADH + Propanoyl-CoA  (cytosol)
   Genes: WP_078379914.1